Organism: Saccharum spontaneum
Source: MapMan bin assignment (PLAZA 5.0)

Genes assigned to this bin (1):
- Sspon.01G0051260-1C

MapMan bin: Protein translocation > nucleus > nucleocytoplasmic transport > nuclear pore complex (NPC) > inner ring > scaffold nucleoporin (NUP155)
Identifier: 23.5.1.1.2.3
Parent bin: Protein translocation > nucleus > nucleocytoplasmic transport > nuclear pore complex (NPC) > inner ring
